EMBL GEMs Bacillus alkalinitrilicus DSM 22532: Glycolysis
Organism: Bacillus alkalinitrilicus DSM 22532
3 reactions and 2 genes.
The model file names no subsystems; reactions are grouped by the subsystem or pathway that their identifiers have in BiGG, VMH, KEGG or MetaCyc, so a group may be only a fragment of its pathway.

reaction | equation | compartment | EC | gene rule | PMID
Dehydrogluconokinase | ATP + 2 H+ + 2-Dehydro-D-gluconate => ADP + 6-Phospho-2-dehydro-D-gluconate | cytosol | 2.7.1.13 | WP_075386538.1 | -
Phosphogluconate 2 dehydrogenase | NADPH + 6-Phospho-2-dehydro-D-gluconate <=> 6-Phospho-D-gluconate + 2 H+ + NADP+ | cytosol | 1.1.1.43 | WP_078429988.1 | -
GADktpp | FAD [cytosol] + D-Gluconate [periplasm] <=> FADH2 [cytosol] + 2-Dehydro-D-gluconate [periplasm] | several | 1.1.99.3 | - | -